C5-Branched dibasic acid metabolism - Pseudomonas lundensis
KEGG pathway plq00660
Organism: Pseudomonas lundensis (Prokaryotes > Bacteria > other Gammaproteobacteria > Pseudomonas)
The steps and any description are KEGG's general ones. This genome's genes are matched to them by orthology.
Class: Metabolism > Carbohydrate metabolism

Isoleucine biosynthesis, pyruvate => 2-oxobutanoate (module M00535, partly present)
1. Pyruvate => (R)-2-Methylmalate. Reaction R07399. No gene is listed for this step.
2. (R)-2-Methylmalate <=> 2-Methylmaleate. (R)-2-Methylmalate <=> 2-Methylmaleate + H2O (R03896, EC 4.2.1.35). Catalysed by 3-isopropylmalate/(R)-2-methylmalate dehydratase large subunit: AA042_19390; 3-isopropylmalate/(R)-2-methylmalate dehydratase small subunit: AA042_19395.
3. 2-Methylmaleate <=> D-erythro-3-Methylmalate. 2-Methylmaleate + H2O <=> D-erythro-3-Methylmalate (R03898, EC 4.2.1.35). Catalysed by 3-isopropylmalate/(R)-2-methylmalate dehydratase large subunit: AA042_19390; 3-isopropylmalate/(R)-2-methylmalate dehydratase small subunit: AA042_19395.
4. D-erythro-3-Methylmalate <=> 2-Oxobutanoate. 2-Oxobutanoate + CO2 + NADH + H+ <=> D-erythro-3-Methylmalate + NAD+ (R00994, EC 1.1.1.85). Catalysed by 3-isopropylmalate dehydrogenase: AA042_19405.

Further reactions
Pyruvate => (S)-2-Acetolactate. (S)-2-Acetolactate + CO2 <=> 2 Pyruvate (R00226, EC 2.2.1.6). Catalysed by acetolactate synthase I/II/III large subunit: AA042_14180; acetolactate synthase I/III small subunit: AA042_14185.
(S)-2-Acetolactate => (R)-Acetoin. (S)-2-Acetolactate <=> (R)-Acetoin + CO2 (R02948, EC 4.1.1.5). Catalysed by acetolactate decarboxylase: AA042_19240.
Itaconate <=> Itaconyl-CoA. ATP + Itaconate + CoA <=> ADP + Orthophosphate + Itaconyl-CoA (R02404, EC 6.2.1.5). Catalysed by succinyl-CoA synthetase alpha subunit: AA042_02270; succinyl-CoA synthetase beta subunit: AA042_02275.

Compounds on the reference map, across all species
Pyruvate; Acetyl-CoA; L-Glutamate; 2-Oxoglutarate; Acetate; Glyoxylate; Propanoyl-CoA; 2-Oxobutanoate; cis-Aconitate; Itaconate; Itaconyl-CoA; 4-Methylene-L-glutamate; (R)-Acetoin; (3S)-Citramalyl-CoA; 4-Methylene-L-glutamine; Mesaconate; 2-Methylmaleate; trans-Aconitate; (R)-2-Methylmalate; (S)-2-Methylmalate; 2-Hydroxyglutarate; Propanoyl phosphate; L-threo-3-Methylaspartate; (S)-2-Acetolactate; L-erythro-3-Methylmalyl-CoA; 2-Methylfumaryl-CoA; L-threo-3-Methylmalate; Methyloxaloacetate; D-threo-3-Methylmalate; D-erythro-3-Methylmalate; Parapyruvate; 4-Hydroxy-4-methylglutamate; 4-Methylene-2-oxoglutarate; 4-Methyl-L-glutamate; 2-Hydroxyparaconate

Related pathways
Glycolysis / Gluconeogenesis; Citrate cycle (TCA cycle); Alanine, aspartate and glutamate metabolism; Valine, leucine and isoleucine biosynthesis; Pyruvate metabolism; Propanoate metabolism; Nicotinate and nicotinamide metabolism
